Organism: Elaeis guineensis
Source: OilpalmCyc enzyme list, placed on PMN pathways by enzyme name (computationally predicted pathway/genome database)

Reaction steps:
1. glycerone phosphate + NAD(P)H + H+ => sn-glycerol 3-phosphate + NAD(P)+ (EC 1.1.1.94)
   no enzyme is linked to this step in the database
2. an acyl-CoA + sn-glycerol 3-phosphate => a 2-lysophosphatidate + coenzyme A (EC 2.3.1.15)
   enzyme: acyl-CoA:sn-glycerol-3-phosphate 1-O-acyltransferase, encoded by p5.00_sc00007_p0233, p5.00_sc00009_p0118, p5.00_sc00009_p0119, p5.00_sc00010_p0043, p5.00_sc00167_p0052, p5.00_sc00075_p0018, p5.00_sc00213_p0012, p5.00_sc00084_p0033, p5.00_sc00025_p0116, p5.00_sc00027_p0125, p5.00_sc00336_p0004, p5.00_sc00003_p0005, p5.00_sc00033_p0213, p5.00_sc00787_p0001, p5.00_sc00043_p0054, p5.00_sc02278_p0001
3. an acyl-CoA + a 2-lysophosphatidate => a phosphatidate + coenzyme A (EC 2.3.1.51)
   enzyme: acyl-CoA:1-acyl-sn-glycerol-3-phosphate 2-O-acyltransferase, encoded by p5.00_sc00009_p0137, p5.00_sc00236_p0005, p5.00_sc00002_p0465, p5.00_sc00354_p0001, p5.00_sc00360_p0010, p5.00_sc00871_p0001, p5.00_sc00871_p0002, p5.00_sc01053_p0001, p5.00_sc01912_p0001
4. CTP + a phosphatidate + H+ => a CDP-diacylglycerol + diphosphate (EC 2.7.7.41)
   enzyme: CTP:phosphatidate cytidyltransferase, encoded by p5.00_sc00136_p0052, p5.00_sc00013_p0066, p5.00_sc00027_p0150, p5.00_sc00027_p0151, p5.00_sc00036_p0103
5. a CDP-diacylglycerol + sn-glycerol 3-phosphate => CMP + a phosphatidylglycerophosphate + H+ (EC 2.7.8.5)
   enzyme: phosphatidylglycerophosphate synthase, encoded by p5.00_sc00003_p0131, p5.00_sc00099_p0137
6. a phosphatidylglycerophosphate + H2O => a phosphatidylglycerol + phosphate (EC 3.1.3.27)
   enzyme: phosphatidylglycerophosphatase, encoded by p5.00_sc00038_p0019
7. an acyl-[acyl-carrier protein] + sn-glycerol 3-phosphate => a 2-lysophosphatidate + a soluble [acyl-carrier protein] (EC 2.3.1.15)
   enzyme: acyl-acp:sn-glycerol-3-phosphate 1-O-acyltransferase, encoded by p5.00_sc00007_p0233, p5.00_sc00009_p0118, p5.00_sc00009_p0119, p5.00_sc00010_p0043, p5.00_sc00167_p0052, p5.00_sc00075_p0018, p5.00_sc00213_p0012, p5.00_sc00084_p0033, p5.00_sc00025_p0116, p5.00_sc00027_p0125, p5.00_sc00336_p0004, p5.00_sc00003_p0005, p5.00_sc00033_p0213, p5.00_sc00787_p0001, p5.00_sc00043_p0054, p5.00_sc02278_p0001
   follows step 1
8. a 2-lysophosphatidate + an acyl-[acyl-carrier protein] => a phosphatidate + a soluble [acyl-carrier protein] (EC 2.3.1.51)
   no enzyme is linked to this step in the database
9. H+ + L-serine => ethanolamine + CO2 (EC 4.1.1)
   no enzyme is linked to this step in the database
10. ethanolamine + ATP => H+ + O-phosphoethanolamine + ADP (EC 2.7.1.82)
   enzyme: ethanolamine kinase, encoded by p5.00_sc00104_p0066, p5.00_sc00064_p0069, p5.00_sc00028_p0008, p5.00_sc00004_p0244, p5.00_sc00039_p0081
11. H+ + O-phosphoethanolamine + CTP => CDP-ethanolamine + diphosphate (EC 2.7.7.14)
   enzyme: ethanolamine-phosphate cytidylyltransferase, encoded by p5.00_sc00015_p0084, p5.00_sc00020_p0129, p5.00_sc00003_p0364, p5.00_sc00005_p0281
12. a 1,2-diacyl-sn-glycerol + CDP-ethanolamine => a phosphatidylethanolamine + CMP + H+ (EC 2.7.8.1)
   enzyme: 1,2-diacyl-sn-glycerol ethanolaminephosphotransferase, encoded by p5.00_sc00013_p0221, p5.00_sc00014_p0140
13. a CDP-diacylglycerol + L-serine => CMP + a phosphatidylserine + H+ (EC 2.7.8.8)
   enzyme: phosphatidylserine synthase, encoded by p5.00_sc00058_p0054, p5.00_sc00008_p0172, p5.00_sc00001_p0684, p5.00_sc00001_p0685
14. a phosphatidylserine + H+ => a phosphatidylethanolamine + CO2 (EC 4.1.1.65)
   enzyme: phosphatidylserine decarboxylase, encoded by p5.00_sc00045_p0084, p5.00_sc00023_p0075
15. choline + ATP => H+ + phosphocholine + ADP (EC 2.7.1.32)
   no enzyme is linked to this step in the database
16. H+ + phosphocholine + CTP => CDP-choline + diphosphate (EC 2.7.7.15)
   enzyme: CTP:phosphocholine cytidylyltransferase, encoded by p5.00_sc00119_p0029, p5.00_sc00042_p0128
17. a 1,2-diacyl-sn-glycerol + CDP-choline => a phosphatidylcholine + CMP + H+ (EC 2.7.8.2)
   enzyme: diacylglycerol cholinephosphotransferase, encoded by p5.00_sc00013_p0221, p5.00_sc00014_p0140, p5.00_sc00001_p0867
18. S-adenosyl-L-methionine + O-phosphoethanolamine => H+ + S-adenosyl-L-homocysteine + N-methylethanolamine phosphate (EC 2.1.1.103)
   enzyme: phosphoethanolamine N-methyltransferase, encoded by p5.00_sc00008_p0012, p5.00_sc00008_p0016, p5.00_sc00284_p0005, p5.00_sc00356_p0018, p5.00_sc00004_p0024
19. S-adenosyl-L-methionine + N-methylethanolamine phosphate => H+ + N-dimethylethanolamine phosphate + S-adenosyl-L-homocysteine (EC 2.1.1.103)
   no enzyme is linked to this step in the database
20. S-adenosyl-L-methionine + N-dimethylethanolamine phosphate => H+ + phosphocholine + S-adenosyl-L-homocysteine (EC 2.1.1.103)
   no enzyme is linked to this step in the database
21. H+ + N-methylethanolamine phosphate + CTP => CDP-N-methylethanolamine + diphosphate (EC 2.7.7.57)
   no enzyme is linked to this step in the database
   follows step 18
22. CDP-N-methylethanolamine + a 1,2-diacyl-sn-glycerol => a phosphatidyl-N-methylethanolamine + CMP + H+ (EC 2.7.8)
   no enzyme is linked to this step in the database
23. S-adenosyl-L-methionine + a phosphatidyl-N-methylethanolamine => a phosphatidyl-N-dimethylethanolamine + H+ + S-adenosyl-L-homocysteine (EC 2.1.1.71)
   enzyme: phosphatidyl-N-methylethanolamine N-methyltransferase, encoded by p5.00_sc00044_p0026
24. S-adenosyl-L-methionine + a phosphatidyl-N-dimethylethanolamine => a phosphatidylcholine + S-adenosyl-L-homocysteine + H+ (EC 2.1.1.71)
   no enzyme is linked to this step in the database
25. H+ + N-dimethylethanolamine phosphate + CTP => CDP-N-dimethylethanolamine + diphosphate (EC 2.7.7)
   no enzyme is linked to this step in the database
   follows step 19
26. CDP-N-dimethylethanolamine + a 1,2-diacyl-sn-glycerol => a phosphatidyl-N-dimethylethanolamine + CMP + H+ (EC 2.7.8)
   no enzyme is linked to this step in the database
27. a phosphatidylethanolamine + L-serine <=> a phosphatidylserine + ethanolamine (EC 2.7.8.29)
   no enzyme is linked to this step in the database
28. a CDP-diacylglycerol + myo-inositol => a 1-phosphatidyl-1D-myo-inositol + CMP + H+ (EC 2.7.8.11)
   enzyme: phosphatidylinositol synthase, encoded by p5.00_sc00050_p0079, p5.00_sc00001_p0349

Genes (61): p5.00_sc00007_p0233, p5.00_sc00009_p0118, p5.00_sc00009_p0119, p5.00_sc00010_p0043, p5.00_sc00167_p0052, p5.00_sc00075_p0018, p5.00_sc00213_p0012, p5.00_sc00084_p0033, p5.00_sc00025_p0116, p5.00_sc00027_p0125, p5.00_sc00336_p0004, p5.00_sc00003_p0005, p5.00_sc00033_p0213, p5.00_sc00787_p0001, p5.00_sc00043_p0054, p5.00_sc02278_p0001, p5.00_sc00009_p0137, p5.00_sc00236_p0005, p5.00_sc00002_p0465, p5.00_sc00354_p0001, p5.00_sc00360_p0010, p5.00_sc00871_p0001, p5.00_sc00871_p0002, p5.00_sc01053_p0001, p5.00_sc01912_p0001, p5.00_sc00136_p0052, p5.00_sc00013_p0066, p5.00_sc00027_p0150, p5.00_sc00027_p0151, p5.00_sc00036_p0103, p5.00_sc00003_p0131, p5.00_sc00099_p0137, p5.00_sc00038_p0019, p5.00_sc00104_p0066, p5.00_sc00064_p0069, p5.00_sc00028_p0008, p5.00_sc00004_p0244, p5.00_sc00039_p0081, p5.00_sc00015_p0084, p5.00_sc00020_p0129, p5.00_sc00003_p0364, p5.00_sc00005_p0281, p5.00_sc00013_p0221, p5.00_sc00014_p0140, p5.00_sc00058_p0054, p5.00_sc00008_p0172, p5.00_sc00001_p0684, p5.00_sc00001_p0685, p5.00_sc00045_p0084, p5.00_sc00023_p0075, p5.00_sc00119_p0029, p5.00_sc00042_p0128, p5.00_sc00001_p0867, p5.00_sc00008_p0012, p5.00_sc00008_p0016, p5.00_sc00284_p0005, p5.00_sc00356_p0018, p5.00_sc00004_p0024, p5.00_sc00044_p0026, p5.00_sc00050_p0079, p5.00_sc00001_p0349

The pathway described above is: superpathway of phospholipid biosynthesis II (plants)

Identifier: PHOSLIPSYN2-PWY
Synonyms: phosphoglyceride biosynthesis
Pathway class: Phospholipid Biosynthesis
Evidence in the reference record: author statement

Summary (from the reference record of this pathway):
Phospholipids are the major structural components of biological membranes. Some phospholipids (i.e. phosphatidylinositol) also serve as important lipid-signaling molecules. In plants, phospholipids predominate extra-chloroplast membranes including the plasma membrane, mitochondria membrane, endoplasmic reticulum, and microsomal membrane, with phosphatidylcholine and phosphatidylethanolamine being the major constituents. On the other hand, glycolipids predominate chloroplast envolope and thylakoid membranes. Phosphatidylglycerol is the only phospholipid found in chloroplast thylakoids, and is critical for the structural and functional integrity of the thylakoid membranes. Phospholipids are mostly synthesized in the endoplasmic reticulum membrane. Once synthesized, they are transported to other phospholipid containing membranes. However, genetic and biochemical evidence has demonstrated that phosphatidylglycerol can be synthesized in the plastids[PMID 16774646]. In addition, mitochondria also contain enzymes for phospholipid synthesis, thus we cannot rule out the possibility that phospholipids can be synthesized there.
